Organism: Chenopodium quinoa
Source: MapMan bin assignment (MapMan store resource 546)

ABC1 family (87):
aur62008651-ra, aur62011566-ra, aur62031059-ra, aur62025433-ra, aur62040338-ra, aur62030841-ra, aur62011692-ra, aur62023351-ra, aur62020749-ra, aur62033115-ra, aur62042848-ra, aur62035545-ra, aur62021529-ra, aur62016384-ra, aur62008652-ra, aur62021057-ra, aur62033116-ra, aur62027443-ra, aur62016723-ra, aur62007641-ra, aur62023350-ra, aur62034389-ra, aur62008297-ra, aur62024169-ra, aur62021413-ra,
aur62023918-ra, aur62031472-ra, aur62031471-ra, aur62018337-ra, aur62006194-ra, aur62021061-ra, aur62021058-ra, aur62039825-ra, aur62027964-ra, aur62031475-ra, aur62027001-ra, aur62041507-ra, aur62030554-ra, aur62016385-ra, aur62043005-ra, aur62024281-ra, aur62031470-ra, aur62021062-ra, aur62013807-ra, aur62035951-ra, aur62010913-ra, aur62031058-ra, aur62029945-ra, aur62026083-ra, aur62011568-ra,
aur62022519-ra, aur62036484-ra, aur62018333-ra, aur62021245-ra, aur62004643-ra, aur62038330-ra, aur62024498-ra, aur62035808-ra, aur62008806-ra, aur62042509-ra, aur62039414-ra, aur62039654-ra, aur62037539-ra, aur62044227-ra, aur62031258-ra, aur62010792-ra, aur62005565-ra, aur62019788-ra, aur62031473-ra, aur62041474-ra, aur62033756-ra, aur62002801-ra, aur62007660-ra, aur62030546-ra, aur62030553-ra,
aur62008296-ra, aur62027549-ra, aur62018692-ra, aur62005460-ra, aur62040559-ra, aur62037027-ra, aur62016039-ra, aur62022693-ra, aur62007313-ra, aur62021060-ra, aur62011337-ra, aur62018336-ra

ABC2 family (82):
aur62022697-ra, aur62039634-ra, aur62003822-ra, aur62024461-ra, aur62023551-ra, aur62041606-ra, aur62024982-ra, aur62024221-ra, aur62033425-ra, aur62033418-ra, aur62000464-ra, aur62041004-ra, aur62041980-ra, aur62008377-ra, aur62014891-ra, aur62007753-ra, aur62000190-ra, aur62031908-ra, aur62014133-ra, aur62008380-ra, aur62011042-ra, aur62029346-ra, aur62016414-ra, aur62001651-ra, aur62013154-ra,
aur62028587-ra, aur62011049-ra, aur62034223-ra, aur62024849-ra, aur62042668-ra, aur62027966-ra, aur62001767-ra, aur62006540-ra, aur62040459-ra, aur62010471-ra, aur62004639-ra, aur62026051-ra, aur62042669-ra, aur62035671-ra, aur62038429-ra, aur62033538-ra, aur62033542-ra, aur62008378-ra, aur62024863-ra, aur62020747-ra, aur62004594-ra, aur62021722-ra, aur62019328-ra, aur62006804-ra, aur62039635-ra,
aur62022773-ra, aur62024989-ra, aur62001983-ra, aur62011598-ra, aur62039631-ra, aur62039560-ra, aur62013511-ra, aur62008379-ra, aur62032359-ra, aur62029216-ra, aur62025538-ra, aur62032370-ra, aur62033543-ra, aur62040634-ra, aur62022200-ra, aur62030428-ra, aur62021719-ra, aur62021720-ra, aur62002944-ra, aur62017136-ra, aur62042139-ra, aur62024983-ra, aur62009550-ra, aur62033536-ra, aur62036323-ra,
aur62021721-ra, aur62017899-ra, aur62036105-ra, aur62003586-ra, aur62020126-ra, aur62010159-ra, aur62019532-ra

MapMan bin: Solute transport > primary active transport > ABC superfamily
Identifier: 24.1.3
Parent bin: Solute transport > primary active transport
Child terms with annotated genes: Solute transport > primary active transport > ABC superfamily > ABC1 family (87); Solute transport > primary active transport > ABC superfamily > ABC2 family (82)
